Chromatin organisation > organelle machinery
Calamus simplicifolius, MapMan bin assignment (PLAZA 5.0)

Identifier: 12.6
Parent bin: Chromatin organisation
Child terms with annotated genes: Chromatin organisation > organelle machinery > SWI-B chromatin-remodeling complexes (2); Chromatin organisation > organelle machinery > plastid nucleoid-associated activities (4)

Chromatin organisation > organelle machinery > SWI-B chromatin-remodeling complexes (2):
CALSI_Maker00041818, CALSI_Maker00048594

Chromatin organisation > organelle machinery > plastid nucleoid-associated activities (4):
CALSI_Maker00009859, CALSI_Maker00011945, CALSI_Maker00012455, CALSI_Maker00042915
